Organism: Saccharum spontaneum
Source: MapMan bin assignment (PLAZA 5.0)

Genes assigned to this bin (4):
Sspon.08G0011140-1T, Sspon.08G0021790-1B, Sspon.08G0021790-1P, Sspon.08G0021790-2D

MapMan bin: Cell cycle organisation > germline development > gamete fusion > gamete fusion factor (DMP8-9)
Identifier: 13.7.2.2
Parent bin: Cell cycle organisation > germline development > gamete fusion
